Organism: Fluviispira sanaruensis. Proteins placed by automatic annotation (unreviewed entries).

Sub-pathway: L-serine from 3-phospho-D-glycerate
Step 1 of 3: phosphoglycerate dehydrogenase (EC 1.1.1.95); 2-oxoglutarate reductase (EC 1.1.1.399). Genes: JCM31447_12750 (A0A4P2VVA4)
  (2R)-3-phosphoglycerate + NAD(+) = 3-phosphooxypyruvate + NADH + H(+) [RHEA:12641]
  (R)-2-hydroxyglutarate + NAD(+) = 2-oxoglutarate + NADH + H(+) [RHEA:49612]
Step 2 of 3: phosphoserine transaminase (EC 2.6.1.52). Genes: serC (JCM31447_27200, A0A4P2VLN7)
  O-phospho-L-serine + 2-oxoglutarate = 3-phosphooxypyruvate + L-glutamate [RHEA:14329]
  4-(phosphooxy)-L-threonine + 2-oxoglutarate = (R)-3-hydroxy-2-oxo-4-phosphooxybutanoate + L-glutamate [RHEA:16573]

Pathway: L-serine biosynthesis (amino-acid biosynthesis) in Fluviispira sanaruensis.
